Phytohormone action > brassinosteroid > perception and signal transduction > receptor complex > signalling protein kinase (BSK)
Calamus simplicifolius, MapMan bin assignment (PLAZA 5.0)

Identifier: 11.3.2.1.4
Parent bin: Phytohormone action > brassinosteroid > perception and signal transduction > receptor complex

Genes assigned to this bin (7):
CALSI_Maker00040765, CALSI_Maker00020245, CALSI_Maker00051136, CALSI_Maker00051128, CALSI_Maker00011244, CALSI_Maker00049189, CALSI_Maker00000128
